A KEGG organism pathway
Organism: Leeuwenhoekiella obamensis FRT2
Genes are placed on KEGG's reference pathway by orthology. The organism may not use every step.
Only part of this genome's gene assignments is listed here.

## Reactions
(R)-Methylmalonyl-CoA <=> Succinyl-CoA (R00833, EC 5.4.99.2). Catalysed by methylmalonyl-CoA mutase: scpA (FRT2_07740).
Fumarate <=> (S)-Malate. (S)-Malate <=> Fumarate + H2O (R01082, EC 4.2.1.2). Catalysed by fumarate hydratase, class II: fumC (FRT2_08260).
Succinate => Succinyl-CoA. ATP + Succinate + CoA <=> ADP + Orthophosphate + Succinyl-CoA (R00405, EC 6.2.1.5). Catalysed by succinyl-CoA synthetase alpha subunit: sucD (FRT2_08520); succinyl-CoA synthetase beta subunit: sucC (FRT2_14630).
Acetate => Acetyl-CoA. ATP + Acetate + CoA <=> AMP + Diphosphate + Acetyl-CoA (R00235, EC 6.2.1.1). Catalysed by acetyl-CoA synthetase: acs (FRT2_28000).

The pathway described above: Carbon fixation pathways in prokaryotes - Leeuwenhoekiella obamensis FRT2
KEGG pathway lom00720
Class: Metabolism > Energy metabolism
